Pathway: Carbon fixation pathways in prokaryotes - Paenibacillus polysaccharolyticus WG01
KEGG pathway ppos00720
Organism: Paenibacillus polysaccharolyticus WG01
The steps and any description are KEGG's general ones. This genome's genes are matched to them by orthology.
Only part of this genome's gene assignments is listed here.
Class: Metabolism > Energy metabolism

[Reactions]
Acetyl-CoA => Malonyl-CoA. ATP + Acetyl-CoA + HCO3- <=> ADP + Orthophosphate + Malonyl-CoA (R00742, EC 6.4.1.2). Catalysed by acetyl-CoA carboxylase, biotin carboxylase subunit: accC (ACBP56_36470).
Fumarate <=> (S)-Malate. (S)-Malate <=> Fumarate + H2O (R01082, EC 4.2.1.2). Catalysed by fumarate hydratase, class II: fumC (ACBP56_31360).
Succinate => Succinyl-CoA. ATP + Succinate + CoA <=> ADP + Orthophosphate + Succinyl-CoA (R00405, EC 6.2.1.5). Catalysed by succinyl-CoA synthetase alpha subunit: sucD (ACBP56_21750); succinyl-CoA synthetase beta subunit: sucC (ACBP56_21740).
Acetate => Acetyl-CoA. ATP + Acetate + CoA <=> AMP + Diphosphate + Acetyl-CoA (R00235, EC 6.2.1.1). Catalysed by acetyl-CoA synthetase: acsA (ACBP56_38090).
